Organism: Tripterygium wilfordii
Source: MapMan bin assignment (PLAZA 5.0)

Genes assigned to this bin (2):
- TWI15G1138
- TWI60G0409

MapMan bin: RNA processing > RNA 3'-end processing > mRNA polyadenylation > Cleavage and Polyadenylation Specificity Factor (CPSF) complex > phosphatase component Ssu72
Identifier: 16.3.1.2.10
Parent bin: RNA processing > RNA 3'-end processing > mRNA polyadenylation > Cleavage and Polyadenylation Specificity Factor (CPSF) complex
